A KEGG organism pathway
Organism: Cobetia marina (Prokaryotes > Bacteria > other Gammaproteobacteria > Cobetia)
The steps and any description are KEGG's general ones. This genome's genes are matched to them by orthology.

Reaction sequence 1
1. Malonyl-[acyl-carrier protein] => Malonyl-[acp] methyl ester. S-Adenosyl-L-methionine + Malonyl-[acyl-carrier protein] <=> S-Adenosyl-L-homocysteine + Malonyl-[acp] methyl ester (R09543, EC 2.1.1.197). Catalysed by malonyl-CoA O-methyltransferase: BFX80_13190.
2. Malonyl-[acp] methyl ester => 3-Ketoglutaryl-[acp] methyl ester. Malonyl-[acp] methyl ester + Malonyl-[acyl-carrier protein] <=> 3-Ketoglutaryl-[acp] methyl ester + CO2 + Acyl-carrier protein (R10115, EC 2.3.1.179, 2.3.1.41). Catalysed by 3-oxoacyl-[acyl-carrier-protein] synthase I: BFX80_03725, BFX80_00760; 3-oxoacyl-[acyl-carrier-protein] synthase II: BFX80_03710, BFX80_12680.
3. 3-Ketoglutaryl-[acp] methyl ester => 3-Hydroxyglutaryl-[acp] methyl ester. 3-Ketoglutaryl-[acp] methyl ester + NADPH + H+ <=> 3-Hydroxyglutaryl-[acp] methyl ester + NADP+ (R10116, EC 1.1.1.100). Catalysed by 3-oxoacyl-[acyl-carrier protein] reductase: BFX80_03715, fabG (BFX80_03880), fabG (BFX80_12690), BFX80_12950, BFX80_10670, BFX80_10675, BFX80_06885, BFX80_07155.
4. 3-Hydroxyglutaryl-[acp] methyl ester => Enoylglutaryl-[acp] methyl ester. 3-Hydroxyglutaryl-[acp] methyl ester <=> Enoylglutaryl-[acp] methyl ester + H2O (R10117, EC 4.2.1.59). Catalysed by 3-hydroxyacyl-[acyl-carrier-protein] dehydratase: BFX80_01670.
5. Enoylglutaryl-[acp] methyl ester => Glutaryl-[acp] methyl ester. Enoylglutaryl-[acp] methyl ester + NADPH + H+ <=> Glutaryl-[acp] methyl ester + NADP+ (R10118, EC 1.3.1.10). Catalysed by enoyl-[acyl-carrier protein] reductase I: BFX80_07625.
6. Glutaryl-[acp] methyl ester => 3-Ketopimeloyl-[acp] methyl ester. Glutaryl-[acp] methyl ester + Malonyl-[acyl-carrier protein] <=> 3-Ketopimeloyl-[acp] methyl ester + CO2 + Acyl-carrier protein (R10119, EC 2.3.1.179, 2.3.1.41). Catalysed by 3-oxoacyl-[acyl-carrier-protein] synthase I: BFX80_03725, BFX80_00760; 3-oxoacyl-[acyl-carrier-protein] synthase II: BFX80_03710, BFX80_12680.
7. 3-Ketopimeloyl-[acp] methyl ester => 3-Hydroxypimeloyl-[acp] methyl ester. 3-Ketopimeloyl-[acp] methyl ester + NADPH + H+ <=> 3-Hydroxypimeloyl-[acp] methyl ester + NADP+ (R10120, EC 1.1.1.100). Catalysed by 3-oxoacyl-[acyl-carrier protein] reductase: BFX80_03715, fabG, BFX80_12950, BFX80_10670, BFX80_10675, BFX80_06885, BFX80_07155.
8. 3-Hydroxypimeloyl-[acp] methyl ester => Enoylpimeloyl-[acp] methyl ester. 3-Hydroxypimeloyl-[acp] methyl ester <=> Enoylpimeloyl-[acp] methyl ester + H2O (R10121, EC 4.2.1.59). Catalysed by 3-hydroxyacyl-[acyl-carrier-protein] dehydratase: BFX80_01670.
9. Enoylpimeloyl-[acp] methyl ester => Pimeloyl-[acyl-carrier protein] methyl ester. Enoylpimeloyl-[acp] methyl ester + NADPH + H+ <=> Pimeloyl-[acyl-carrier protein] methyl ester + NADP+ (R10122, EC 1.3.1.10). Catalysed by enoyl-[acyl-carrier protein] reductase I: BFX80_07625.
10. Pimeloyl-[acyl-carrier protein] methyl ester => Pimeloyl-[acyl-carrier protein]. Pimeloyl-[acyl-carrier protein] methyl ester + H2O <=> Pimeloyl-[acyl-carrier protein] + Methanol (R09725, EC 3.1.1.85). Catalysed by pimeloyl-[acyl-carrier protein] methyl ester esterase: BFX80_13185.

Reaction sequence 2 (genes listed for only part of it)
1. Pimeloyl-[acyl-carrier protein] => 8-Amino-7-oxononanoate. Pimeloyl-[acyl-carrier protein] + L-Alanine <=> 8-Amino-7-oxononanoate + Acyl-carrier protein + CO2 (R10124, EC 2.3.1.47). Catalysed by 8-amino-7-oxononanoate synthase: BFX80_13180, BFX80_06630.
2. New starting compound: Pimeloyl-CoA => 8-Amino-7-oxononanoate. Pimeloyl-CoA + L-Alanine <=> 8-Amino-7-oxononanoate + CoA + CO2 (R03210, EC 2.3.1.47). Catalysed by 8-amino-7-oxononanoate synthase: BFX80_13180, BFX80_06630.
3. 8-Amino-7-oxononanoate => 7,8-Diaminononanoate. S-Adenosyl-L-methionine + 8-Amino-7-oxononanoate <=> S-Adenosyl-4-methylthio-2-oxobutanoate + 7,8-Diaminononanoate (R03231, EC 2.6.1.62). Catalysed by adenosylmethionine---8-amino-7-oxononanoate aminotransferase: BFX80_11995.
4. 7,8-Diaminononanoate => Dethiobiotin. ATP + 7,8-Diaminononanoate + CO2 <=> ADP + Orthophosphate + Dethiobiotin (R03182, EC 6.3.3.3). Catalysed by dethiobiotin synthetase: BFX80_13195.
5. Dethiobiotin => Biotin. Reaction R01078. No gene is listed for this step.

Further reactions
- 8-Amino-7-(carboxyamino)nonanoate => Dethiobiotin. 8-Amino-7-(carboxyamino)nonanoate + ATP <=> Dethiobiotin + ADP + Orthophosphate (R12934, EC 6.3.3.3). Catalysed by dethiobiotin synthetase: BFX80_13195.
- Biotin => Biotinyl-5'-AMP. ATP + Biotin <=> Diphosphate + Biotinyl-5'-AMP (R01074, EC 6.3.4.15). Catalysed by BirA family transcriptional regulator, biotin operon repressor / biotin---[acetyl-CoA-carboxylase] ligase: BFX80_00505.
- Biotinyl-5'-AMP => Holo-[carboxylase]. Biotinyl-5'-AMP + Apo-[carboxylase] <=> AMP + Holo-[carboxylase] (R05145, EC 6.3.4.15). Catalysed by BirA family transcriptional regulator, biotin operon repressor / biotin---[acetyl-CoA-carboxylase] ligase: BFX80_00505.

Name of this pathway: Biotin metabolism - Cobetia marina
KEGG pathway cmai00780
Class: Metabolism > Metabolism of cofactors and vitamins

Biotin (vitamin H or vitamin B7) is the essential cofactor of biotin-dependent carboxylases, such as pyruvate carboxylase and acetyl-CoA carboxylase. Mammals cannot synthesize biotin, while in bacteria, fungi, and plants it is synthesized from pimelate thioester through different pathways. In E. coli and many organisms, pimelate thioester is derived from malonyl-ACP. The pathway starts with the methylation to malonyl-ACP methyl ester, followed by the fatty acid chain elongation cycle to form pimeloyl-ACP methyl ester, which is then demethylated to form pimeloyl-ACP. Pimeloyl-ACP is converted to biotin through the final four steps in the biotin bicyclic ring assembly, which are conserved among biotin-producing organisms. In B. subtilis, biotin is derived from pimeloyl-ACP formed by oxidative cleavage of long-chain acyl-ACPs. Some bacteria synthesize biotin from pimeloyl-CoA derived from pimelate. Biotin is covalently attached to biotin-dependent carboxylase by biotin protein ligase, also known as holocarboxylase synthase in mammals, to form an active holocarboxylase. After degradation of the biotinylated carboxylase into biocytin, it is further degraded by biotinidase to release free biotin, which is recycled in holocarboxylase synthesis. Biotin is catabolized by beta-oxidation of the valeric acid side chain or oxidation of sulfur in the heterocyclic ring.

Modules complete in this genome
- Pimeloyl-ACP biosynthesis, BioC-BioH pathway, malonyl-ACP => pimeloyl-ACP (M00572)
